NAD(+) biosynthesis in Sedimentitalea nanhaiensis

Class: Cofactor biosynthesis. Proteins placed by automatic annotation (unreviewed entries).

Sub-pathway: iminoaspartate from L-aspartate (dehydrogenase route)
Step 1 of 1: aspartate dehydrogenase (EC 1.4.1.21). Genes: nadX (SAMN05216236_15710, A0A1I7EB55)
  L-aspartate + NAD(+) + H2O = oxaloacetate + NH4(+) + NADH + H(+) [RHEA:11788]
  L-aspartate + NADP(+) + H2O = oxaloacetate + NH4(+) + NADPH + H(+) [RHEA:11784]

Sub-pathway: nicotinate D-ribonucleotide from nicotinate
Step 1 of 1: nicotinate phosphoribosyltransferase (EC 6.3.4.21). Genes: pncB (SAMN05216236_11579, A0A1I7CAG1)
  5-phospho-alpha-D-ribose 1-diphosphate + nicotinate + ATP + H2O = nicotinate beta-D-ribonucleotide + ADP + phosphate + diphosphate [RHEA:36163]

Sub-pathway: deamido-NAD(+) from nicotinate D-ribonucleotide
Step 1 of 1: nicotinate-nucleotide adenylyltransferase (EC 2.7.7.18). Genes: nadD (SAMN05216236_15517, A0A1I7EAV2)
  nicotinate beta-D-ribonucleotide + ATP + H(+) = deamido-NAD(+) + diphosphate [RHEA:22860]

Sub-pathway: NAD(+) from deamido-NAD(+) (L-Gln route)
Step 1 of 1: NAD(+) synthase (glutamine-hydrolyzing) (EC 6.3.5.1). Genes: nadE (SAMN05216236_101293, A0A1I6XJ47)
  deamido-NAD(+) + L-glutamine + ATP + H2O = L-glutamate + AMP + diphosphate + NAD(+) + H(+) [RHEA:24384]

Sub-pathway: quinolinate from L-kynurenine
Step 2 of 3: kynureninase (EC 3.7.1.3). Genes: kynU (SAMN05216236_12341, A0A1I7D677)
  L-kynurenine + H2O = anthranilate + L-alanine + H(+) [RHEA:16813]
  3-hydroxy-L-kynurenine + H2O = 3-hydroxyanthranilate + L-alanine + H(+) [RHEA:25143]
